Isoleucine, leucine, valine biosynthesis in Conexibacter woesei DSM 14684

Genome GCF_000025265.1 (Actinomycetota); 10 of 11 orthologous groups present.

- IlvA, Threonine deaminase (COG1171; EC 4.3.1.19): CWOE_RS16660 (WP_012934805.1, 380 aa), CWOE_RS21230 (WP_012935695.1, 412 aa)
  L-threonine = 2-oxobutanoate + NH4(+)
- IlvB, Acetolactate synthase large subunit (COG0028; EC 2.2.1.6): CWOE_RS11210 (WP_012933724.1, 571 aa), CWOE_RS13315 (WP_012934141.1, 570 aa), CWOE_RS16740 (WP_012934821.1, 619 aa), CWOE_RS17905 (WP_012935049.1, 558 aa), CWOE_RS19075 (WP_012935276.1, 582 aa), CWOE_RS20290 (WP_012935514.1, 587 aa), CWOE_RS20560 (WP_012935564.1, 595 aa), CWOE_RS24730 (WP_041730926.1, 588 aa), CWOE_RS26145 (WP_012936667.1, 549 aa), CWOE_RS29410 (WP_012937308.1, 554 aa)
  2 pyruvate + H(+) = (2S)-2-acetolactate + CO2
- IlvH, Acetolactate synthase small subunit (COG0440; EC 2.2.1.6): CWOE_RS17900 (WP_012935048.1, 185 aa)
  2 pyruvate + H(+) = (2S)-2-acetolactate + CO2
- IlvC, Ketol-acid reductoisomerase (COG0059; EC 1.1.1.86): CWOE_RS17815 (WP_012935032.1, 330 aa)
  (1) (2R)-2,3-dihydroxy-3-methylbutanoate + NADP(+) = (2S)-2-acetolactate + NADPH + H(+). (2) (2R,3R)-2,3-dihydroxy-3-methylpentanoate + NADP(+) = (S)-2-ethyl-2-hydroxy-3-oxobutanoate + NADPH + H(+)
- IlvD, Dihydroxyacid dehydratase (COG0129; EC 4.2.1.9): CWOE_RS02095 (WP_012931908.1, 632 aa), CWOE_RS18365 (WP_012935137.1, 562 aa), CWOE_RS22320 (WP_012935912.1, 580 aa)
  (2R)-2,3-dihydroxy-3-methylbutanoate = 3-methyl-2-oxobutanoate + H2O
- LeuA, Isopropylmalate synthase (COG0119; EC 2.3.3.13): CWOE_RS01170 (WP_012931722.1, 310 aa), CWOE_RS02205 (WP_012931930.1, 349 aa), CWOE_RS17730 (WP_012935015.1, 536 aa), CWOE_RS17795 (WP_012935028.1, 528 aa), CWOE_RS19935 (WP_012935444.1, 317 aa), CWOE_RS20695 (WP_012935591.1, 313 aa), CWOE_RS23830 (WP_012936207.1, 344 aa), CWOE_RS24275 (WP_012936297.1, 354 aa)
  3-methyl-2-oxobutanoate + acetyl-CoA + H2O = (2S)-2-isopropylmalate + CoA + H(+)
- LeuC, 3-isopropylmalate dehydratase large subunit (COG0065; EC 4.2.1.33): CWOE_RS17750 (WP_012935019.1, 456 aa)
  (2R,3S)-3-isopropylmalate = (2S)-2-isopropylmalate
- LeuD, 3-isopropylmalate dehydratase small subunit (COG0066; EC 4.2.1.33): CWOE_RS17745 (WP_012935018.1, 186 aa)
  (2R,3S)-3-isopropylmalate = (2S)-2-isopropylmalate
- IlvE, Branched-chain amino acid aminotransferase (COG0115; EC 2.6.1.42): CWOE_RS00940 (WP_012931677.1, 276 aa), CWOE_RS06105 (WP_012932698.1, 304 aa), CWOE_RS17735 (WP_012935016.1, 311 aa), CWOE_RS29720 (WP_012937369.1, 261 aa), CWOE_RS30285 (WP_012932653.1, 732 aa)
  L-leucine + 2-oxoglutarate = 4-methyl-2-oxopentanoate + L-glutamate
- AspB, Alanine aminotransferase (COG0436; EC 2.6.1.2): CWOE_RS16265 (WP_012934726.1, 387 aa), CWOE_RS28115 (WP_012937053.1, 385 aa)
  L-alanine + 2-oxoglutarate = pyruvate + L-glutamate
Not found in this genome: TyrB (COG1448)
